Organism: Haloferax denitrificans ATCC 35960. Proteins placed by automatic annotation (unreviewed entries).

Member: purine-nucleoside phosphorylase (EC 2.4.2.1). Genes: C438_14296 (M0IXU9)
  a purine D-ribonucleoside + phosphate = a purine nucleobase + alpha-D-ribose 1-phosphate [RHEA:19805]

Pathway: purine nucleoside salvage (purine metabolism) in Haloferax denitrificans ATCC 35960.
